FMN biosynthesis in Stutzerimonas kirkiae

Class: Cofactor biosynthesis. Proteins placed by automatic annotation (unreviewed entries).

Sub-pathway: FMN from riboflavin (ATP route)
Step 1 of 1: riboflavin kinase (EC 2.7.1.26); FAD synthase (EC 2.7.7.2). Genes: DNJ96_17355 (A0A4Q9QXX0)
  riboflavin + ATP = FMN + ADP + H(+) [RHEA:14357]
  FMN + ATP + H(+) = FAD + diphosphate [RHEA:17237]
